# Cell division > cytokinesis > cell-plate formation > SNARE cell-plate vesicle fusion complex > Qc-SNARE component SYP71

Organism: Arabidopsis thaliana
Source: MapMan bin assignment (MapMan store resource 532)

Genes assigned to this bin (3):
- SYP71 (syntaxin of plants 71)
- SYP72 (syntaxin of plants 72)
- SYP73 (syntaxin of plants 73)

Identifier: 13.4.2.3.3
Parent bin: Cell division > cytokinesis > cell-plate formation > SNARE cell-plate vesicle fusion complex
